Organism: Mus musculus (translated from human by orthology)
Evidence: text mining, prediction, high-throughput screens or automatic expansion of pathway diagrams; not curated as such by hand

Text-mined or predicted regulation:
Myc (Myc proto-oncogene protein) regulates transcription of [this gene product] [HTRIdb, RegNetwork, TRED, DoRothEA confidence D; PMID 18414489]
Transcription factors without a cited paper, each regulates transcription of [this gene product]: Ctcf, Egr1, Esr1 [PAZAR, DoRothEA confidence D]; Gabpa, Usf1 [ENCODE-proximal]

Target: Poldip2
Identifier: Q91VA6
Protein name: Polymerase delta-interacting protein 2